# Lysine biosynthesis - Serratia marcescens WW4
KEGG pathway smw00300
Organism: Serratia marcescens WW4 (Prokaryotes > Bacteria > Enterobacteria > Serratia)
Projected from a reference pathway through KEGG orthologs, so not all of it need apply to this organism.
Class: Metabolism > Amino acid metabolism

[Lysine biosynthesis, succinyl-DAP pathway, aspartate => lysine (module M00016, complete in this genome)]
1. L-Aspartate => 4-Phospho-L-aspartate. ATP + L-Aspartate <=> ADP + 4-Phospho-L-aspartate (R00480, EC 2.7.2.4). Catalysed by aspartate kinase: lysC (SMWW4_v1c44470); bifunctional aspartokinase / homoserine dehydrogenase 1: thrA (SMWW4_v1c06750); bifunctional aspartokinase / homoserine dehydrogenase 2: metL (SMWW4_v1c47160).
2. 4-Phospho-L-aspartate => L-Aspartate 4-semialdehyde. L-Aspartate 4-semialdehyde + Orthophosphate + NADP+ <=> 4-Phospho-L-aspartate + NADPH + H+ (R02291, EC 1.2.1.11). Catalysed by aspartate-semialdehyde dehydrogenase: asd (SMWW4_v1c45990).
3. L-Aspartate 4-semialdehyde => (2S,4S)-4-Hydroxy-2,3,4,5-tetrahydrodipicolinate. L-Aspartate 4-semialdehyde + Pyruvate <=> (2S,4S)-4-Hydroxy-2,3,4,5-tetrahydrodipicolinate + H2O (R10147, EC 4.3.3.7). Catalysed by 4-hydroxy-tetrahydrodipicolinate synthase: SMWW4_v1c22510, dapA (SMWW4_v1c36200).
4. (2S,4S)-4-Hydroxy-2,3,4,5-tetrahydrodipicolinate => 2,3,4,5-Tetrahydrodipicolinate. 2,3,4,5-Tetrahydrodipicolinate + NAD+ + H2O <=> (2S,4S)-4-Hydroxy-2,3,4,5-tetrahydrodipicolinate + NADH + H+ (R04198, EC 1.17.1.8). Catalysed by 4-hydroxy-tetrahydrodipicolinate reductase: dapB (SMWW4_v1c06980). Alternatively: 2,3,4,5-Tetrahydrodipicolinate + NADP+ + H2O <=> (2S,4S)-4-Hydroxy-2,3,4,5-tetrahydrodipicolinate + NADPH + H+ (R04199, EC 1.17.1.8). Catalysed by 4-hydroxy-tetrahydrodipicolinate reductase: dapB.
5. 2,3,4,5-Tetrahydrodipicolinate => N-Succinyl-2-L-amino-6-oxoheptanedioate. Succinyl-CoA + 2,3,4,5-Tetrahydrodipicolinate + H2O <=> CoA + N-Succinyl-2-L-amino-6-oxoheptanedioate (R04365, EC 2.3.1.117). Catalysed by 2,3,4,5-tetrahydropyridine-2,6-dicarboxylate N-succinyltransferase: dapD (SMWW4_v1c39120).
6. N-Succinyl-2-L-amino-6-oxoheptanedioate <=> N-Succinyl-LL-2,6-diaminoheptanedioate. N-Succinyl-LL-2,6-diaminoheptanedioate + 2-Oxoglutarate <=> N-Succinyl-2-L-amino-6-oxoheptanedioate + L-Glutamate (R04475, EC 2.6.1.17). Catalysed by acetylornithine/N-succinyldiaminopimelate aminotransferase: argD (SMWW4_v1c45370).
7. N-Succinyl-LL-2,6-diaminoheptanedioate => LL-2,6-Diaminoheptanedioate. N-Succinyl-LL-2,6-diaminoheptanedioate + H2O <=> Succinate + LL-2,6-Diaminoheptanedioate (R02734, EC 3.5.1.18). Catalysed by succinyl-diaminopimelate desuccinylase: dapE (SMWW4_v1c36120).
8. LL-2,6-Diaminoheptanedioate <=> meso-2,6-Diaminoheptanedioate (R02735, EC 5.1.1.7). Catalysed by diaminopimelate epimerase: dapF (SMWW4_v1c01910), SMWW4_v1c13710.
9. meso-2,6-Diaminoheptanedioate => L-Lysine. meso-2,6-Diaminoheptanedioate <=> L-Lysine + CO2 (R00451, EC 4.1.1.20). Catalysed by diaminopimelate decarboxylase: lysA (SMWW4_v1c39560).

[Further reactions]
- meso-2,6-Diaminoheptanedioate => UDP-N-acetylmuramoyl-L-alanyl-gamma-D-glutamyl-meso-2,6-diaminopimelate. ATP + UDP-N-acetylmuramoyl-L-alanyl-D-glutamate + meso-2,6-Diaminoheptanedioate <=> ADP + Orthophosphate + UDP-N-acetylmuramoyl-L-alanyl-gamma-D-glutamyl-meso-2,6-diaminopimelate (R02788, EC 6.3.2.13). Catalysed by UDP-N-acetylmuramoyl-L-alanyl-D-glutamate--2,6-diaminopimelate ligase: murE (SMWW4_v1c07420).
- UDP-N-acetylmuramoyl-L-alanyl-gamma-D-glutamyl-meso-2,6-diaminopimelate => UDP-N-acetylmuramoyl-L-alanyl-D-glutamyl-6-carboxy-L-lysyl-D-alanyl-D-alanine. ATP + UDP-N-acetylmuramoyl-L-alanyl-gamma-D-glutamyl-meso-2,6-diaminopimelate + D-Alanyl-D-alanine <=> ADP + Orthophosphate + UDP-N-acetylmuramoyl-L-alanyl-D-glutamyl-6-carboxy-L-lysyl-D-alanyl-D-alanine (R04617, EC 6.3.2.10). Catalysed by UDP-N-acetylmuramoyl-tripeptide--D-alanyl-D-alanine ligase: murF (SMWW4_v1c07430).
- L-Homoserine <=> L-Aspartate 4-semialdehyde. L-Homoserine + NAD+ <=> L-Aspartate 4-semialdehyde + NADH + H+ (R01773, EC 1.1.1.3). Catalysed by bifunctional aspartokinase / homoserine dehydrogenase 1: thrA; bifunctional aspartokinase / homoserine dehydrogenase 2: metL.
- L-Homoserine <=> L-Aspartate 4-semialdehyde. L-Homoserine + NADP+ <=> L-Aspartate 4-semialdehyde + NADPH + H+ (R01775, EC 1.1.1.3). Catalysed by bifunctional aspartokinase / homoserine dehydrogenase 1: thrA; bifunctional aspartokinase / homoserine dehydrogenase 2: metL.

[Compounds on the reference map, across all species]
Acetyl-CoA; 2-Oxoglutarate; L-Lysine; L-Aspartate; L-Homoserine; 2-Oxoadipate; L-Aspartate 4-semialdehyde; N6-(L-1,3-Dicarboxypropyl)-L-lysine; LL-2,6-Diaminoheptanedioate; meso-2,6-Diaminoheptanedioate; L-2-Aminoadipate; (R)-2-Hydroxybutane-1,2,4-tricarboxylate; 4-Phospho-L-aspartate; L-2-Amino-6-oxoheptanedioate; 2,3,4,5-Tetrahydrodipicolinate; (Z)-But-1-ene-1,2,4-tricarboxylate; L-2-Aminoadipate 6-semialdehyde; N6-Acetyl-LL-2,6-diaminoheptanedioate; N-Succinyl-LL-2,6-diaminoheptanedioate; N-Succinyl-2-L-amino-6-oxoheptanedioate; UDP-N-acetylmuramoyl-L-alanyl-gamma-D-glutamyl-meso-2,6-diaminopimelate; UDP-N-acetylmuramoyl-L-alanyl-D-glutamyl-6-carboxy-L-lysyl-D-alanyl-D-alanine; alpha-Aminoadipoyl-S-acyl enzyme; N-Acetyl-L-2-amino-6-oxopimelate; L-2-Aminoadipate adenylate; Homoisocitrate; L-Pyrrolysine; LysW-gamma-L-alpha-aminoadipate; LysW-gamma-L-alpha-aminoadipyl 6-phosphate; LysW-gamma-L-alpha-aminoadipate 6-semialdehyde; LysW-gamma-L-lysine; (2S,4S)-4-Hydroxy-2,3,4,5-tetrahydrodipicolinate; (2R,3R)-3-Methylornithine; (2R,3R)-3-Methylornithinyl-N6-lysine; (2R,3R)-3-Methylglutamyl-5-semialdehyde-N6-lysine

[Modules complete in this genome]
- Lysine biosynthesis, succinyl-DAP pathway, aspartate => lysine (M00016)

[Related pathways]
- Glycolysis / Gluconeogenesis; Citrate cycle (TCA cycle); Alanine, aspartate and glutamate metabolism; Glycine, serine and threonine metabolism; Lysine degradation; Peptidoglycan biosynthesis; Pyruvate metabolism
